Organism: Candidatus Ichthyocystis hellenicum. Proteins placed by automatic annotation (unreviewed entries).

Member: 4-hydroxybenzoate polyprenyltransferase (EC 2.5.1.39). Genes: ubiA (Ark11_0668, A0A0S4M2Q4)
  all-trans-octaprenyl diphosphate + 4-hydroxybenzoate = 4-hydroxy-3-(all-trans-octaprenyl)benzoate + diphosphate [RHEA:27782]
Member: 2-methoxy-6-polyprenyl-1,4-benzoquinol methylase (EC 2.1.1.201); demethylmenaquinone methyltransferase (EC 2.1.1.163). Genes: ubiE (Ark11_0143, A0A0S4M2M9)
  a 2-methoxy-6-(all-trans-polyprenyl)benzene-1,4-diol + S-adenosyl-L-methionine = a 5-methoxy-2-methyl-3-(all-trans-polyprenyl)benzene-1,4-diol + S-adenosyl-L-homocysteine + H(+) [RHEA:28286]
  a 2-demethylmenaquinol + S-adenosyl-L-methionine = a menaquinol + S-adenosyl-L-homocysteine + H(+) [RHEA:42640]
Member: 3-demethylubiquinol 3-O-methyltransferase (EC 2.1.1.64); 2-polyprenyl-6-hydroxyphenol methylase (EC 2.1.1.222). Genes: ubiG (Ark11_1406, A0A0S4M3E0)
  a 3-demethylubiquinol + S-adenosyl-L-methionine = a ubiquinol + S-adenosyl-L-homocysteine + H(+) [RHEA:44380]
  a 3-(all-trans-polyprenyl)benzene-1,2-diol + S-adenosyl-L-methionine = a 2-methoxy-6-(all-trans-polyprenyl)phenol + S-adenosyl-L-homocysteine + H(+) [RHEA:31411]
Member: 3-demethoxyubiquinol 3-hydroxylase (EC 1.14.99.60). Genes: coq7 (Ark11_0648, A0A0S4M3E5)
  a 5-methoxy-2-methyl-3-(all-trans-polyprenyl)benzene-1,4-diol + AH2 + O2 = a 3-demethylubiquinol + A + H2O [RHEA:50908]
Other members. Genes: ubiB (Ark11_0145, A0A0S4M200)

Pathway: ubiquinone biosynthesis (cofactor biosynthesis) in Candidatus Ichthyocystis hellenicum.
